A KEGG organism pathway
Organism: Solenopsis invicta (red fire ant) (Eukaryotes > Animals > Insects > Hymenoptera)
The steps and any description are KEGG's general ones. This genome's genes are matched to them by orthology.

[Reactions]
  Thiamin monophosphate => Thiamine. Thiamin monophosphate + H2O <=> Thiamine + Orthophosphate (R02135, EC 3.1.3.1, 3.1.3.2). Catalysed by alkaline phosphatase: 105193959, 105195283, Alp12 (105196773); low molecular weight phosphotyrosine protein phosphatase: 105203592, 105203593.
  Thiamin diphosphate => Thiamin monophosphate. Thiamin diphosphate + H2O <=> Thiamin monophosphate + Orthophosphate (R00615, EC 3.6.1.15). Catalysed by nucleoside-triphosphatase: 105198653.
  Thiamin diphosphate => Thiamin triphosphate. Thiamin diphosphate + ADP <=> Thiamin triphosphate + AMP (R11319, EC 2.7.4.3). Catalysed by adenylate kinase: Ak1 (105194957), Ak2 (105200550), 105202585.
  [Enzyme]-cysteine + L-Cysteine => [Enzyme]-S-sulfanylcysteine. [Enzyme]-cysteine + L-Cysteine <=> [Enzyme]-S-sulfanylcysteine + L-Alanine (R07460, EC 2.8.1.7). Catalysed by cysteine desulfurase: Nfs1 (105201401).

[Compounds on the reference map, across all species]
NAD+; Pyridoxal phosphate; Pyruvate; Glycine; Thiamin diphosphate; L-Tyrosine; L-Cysteine; D-Glyceraldehyde 3-phosphate; Thiamine; Thiamin monophosphate; 4-Amino-5-hydroxymethyl-2-methylpyrimidine; Thiamine acetic acid; Thiamin triphosphate; Aminoimidazole ribotide; 5-(2-Hydroxyethyl)-4-methylthiazole; 4-Methyl-5-(2-phosphooxyethyl)thiazole; 4-Amino-2-methyl-5-(phosphooxymethyl)pyrimidine; 4-Amino-5-hydroxymethyl-2-methylpyrimidine diphosphate; Thiamine aldehyde; 1-Deoxy-D-xylulose 5-phosphate; Iminoglycine; Sulfur-carrier protein; [Enzyme]-cysteine; [Enzyme]-S-sulfanylcysteine; Adenylyl-[sulfur-carrier protein]; Thiocarboxy-[sulfur-carrier protein]; N-Formyl-4-amino-5-aminomethyl-2-methylpyrimidine; 2-[(2R,5Z)-2-Carboxy-4-methylthiazol-5(2H)-ylidene]ethyl phosphate; 2-(2-Carboxy-4-methylthiazol-5-yl)ethyl phosphate; 4-Amino-5-aminomethyl-2-methylpyrimidine; ADP-5-ethyl-4-methylthiazole-2-carboxylate

This pathway is Thiamine metabolism - Solenopsis invicta (red fire ant).
KEGG pathway soc00730
Class: Metabolism > Metabolism of cofactors and vitamins

[Related pathways]
  Glycolysis / Gluconeogenesis; Purine metabolism; Glycine, serine and threonine metabolism; Cysteine and methionine metabolism; Phenylalanine, tyrosine and tryptophan biosynthesis; Vitamin B6 metabolism
